Entner-Doudoroff pathway in Pontivivens marinum

Class: Carbohydrate metabolism. Proteins placed by automatic annotation (unreviewed entries).

Member: phosphogluconate dehydratase (EC 4.2.1.12). Genes: edd (SAMN06273572_102644, A0A2C9CS32)
  6-phospho-D-gluconate = 2-dehydro-3-deoxy-6-phospho-D-gluconate + H2O [RHEA:17277]
